Organism: Mus musculus (translated from human by orthology)

Regulation collected from pathway and interaction resources:
1. Ar (Androgen receptor) regulates transcription of [this gene product] [HTRIdb; PMID 20610535]
2. Foxp3 (Forkhead box protein P3) regulates transcription of [this gene product] [HTRIdb; PMID 20554955]

Target: Fam178b
Identifier: E9PXB2